Solute carrier family 22 member 6 (Organic cation transporter 1, oct-1, UniProt O02270)

Organism: Caenorhabditis elegans

Function
Transports organic cations such as tetraethylammonium (TEA). Displays a broad substrate specificity.